(R)-mevalonate degradation in Seonamhaeicola marinus

Class: Metabolic intermediate metabolism. Proteins placed by automatic annotation (unreviewed entries).

Sub-pathway: (S)-3-hydroxy-3-methylglutaryl-CoA from (R)-mevalonate
Step 1 of 1: hydroxymethylglutaryl-CoA reductase (EC 1.1.1.88). Genes: FUA24_02650 (A0A5D0JEM6)
  (R)-mevalonate + 2 NAD(+) + CoA = (3S)-3-hydroxy-3-methylglutaryl-CoA + 2 NADH + 2 H(+) [RHEA:14833]
